MapMan bin: Chromatin organisation > chromatin structure > DNA wrapping
Species: Arabidopsis thaliana
Database: MapMan bin assignment (MapMan store resource 532)
Identifier: 12.1.1
Parent bin: Chromatin organisation > chromatin structure
Child terms with annotated genes: Chromatin organisation > chromatin structure > DNA wrapping > histone (H2A) (13); Chromatin organisation > chromatin structure > DNA wrapping > histone (H2B) (11); Chromatin organisation > chromatin structure > DNA wrapping > histone (H3) (13); Chromatin organisation > chromatin structure > DNA wrapping > histone (H4) (8)

Chromatin organisation > chromatin structure > DNA wrapping > histone (H2A) (13):
HTA10, HTA4, RAT5, HTA2, HTA7, HTA12, HTA13, H2AXA, HTA9, HTA11, GAMMA-H2AX, HTA6, HTA8

Chromatin organisation > chromatin structure > DNA wrapping > histone (H2B) (11):
- AT1G08170 (Histone superfamily protein)
- AT2G28720 (Histone superfamily protein)
- AT2G37470 (Histone superfamily protein)
- AT3G09480 (Histone superfamily protein)
- AT3G53650 (Histone superfamily protein)
- AT5G02570 (Histone superfamily protein)
- HTB1 (Histone superfamily protein)
- HTB11 (Histone superfamily protein)
- HTB2 (histone B2)
- HTB4 (Histone superfamily protein)
- HTB9 (Histone superfamily protein)

Chromatin organisation > chromatin structure > DNA wrapping > histone (H3) (13):
AT1G09200, AT1G13370, AT1G75600, AT3G27360, AT4G40030, AT4G40040, AT5G10390, AT5G10400, AT5G10980, AT5G12910, AT5G65360, HTR11, MGH3

Chromatin organisation > chromatin structure > DNA wrapping > histone (H4) (8):
- AT1G07660 (Histone superfamily protein)
- AT1G07820 (Histone superfamily protein)
- AT3G45930 (Histone superfamily protein)
- AT3G46320 (Histone superfamily protein)
- AT3G53730 (Histone superfamily protein)
- AT5G59690 (Histone superfamily protein)
- AT5G59970 (Histone superfamily protein)
- HIS4 (histone H4)
